# Galactose metabolism - Kaistella flava (ex Peng et al. 2021)
KEGG pathway kfa00052
Organism: Kaistella flava (ex Peng et al. 2021) (Prokaryotes > Bacteria > Bacteroidota > Kaistella)
Derived from the reference map by orthology, which does not show that the pathway is active here.
Only part of this genome's gene assignments is listed here.
Class: Metabolism > Carbohydrate metabolism

Reactions
- UDP-alpha-D-galactose <=> UDP-glucose. UDP-glucose <=> UDP-alpha-D-galactose (R00291, EC 5.1.3.2). Catalysed by UDP-glucose 4-epimerase: galE (Q73A0000_07900).
- D-Tagatose 6-phosphate <=> D-Tagatose 1,6-bisphosphate. D-Tagatose 6-phosphate + ATP <=> D-Tagatose 1,6-bisphosphate + ADP (R03236, EC 2.7.1.11). Catalysed by 6-phosphofructokinase 1: pfkA (Q73A0000_00425).
- D-Tagatose 6-phosphate <=> D-Tagatose 1,6-bisphosphate. CTP + D-Tagatose 6-phosphate <=> CDP + D-Tagatose 1,6-bisphosphate (R03237, EC 2.7.1.11). Catalysed by 6-phosphofructokinase 1: pfkA.
- D-Tagatose 6-phosphate <=> D-Tagatose 1,6-bisphosphate. UTP + D-Tagatose 6-phosphate <=> UDP + D-Tagatose 1,6-bisphosphate (R03238, EC 2.7.1.11). Catalysed by 6-phosphofructokinase 1: pfkA.
- D-Tagatose 6-phosphate <=> D-Tagatose 1,6-bisphosphate. ITP + D-Tagatose 6-phosphate <=> IDP + D-Tagatose 1,6-bisphosphate (R03239, EC 2.7.1.11). Catalysed by 6-phosphofructokinase 1: pfkA.
- alpha-D-Glucose <=> alpha-D-Glucose 6-phosphate. ATP + alpha-D-Glucose <=> ADP + alpha-D-Glucose 6-phosphate (R01786, EC 2.7.1.2). Catalysed by glucokinase: Q73A0000_02505, glk (Q73A0000_16530); glucokinase: Q73A0000_12810.
- D-Glucose 1-phosphate <=> alpha-D-Glucose 6-phosphate (R00959, EC 5.4.2.2). Catalysed by phosphoglucomutase: Q73A0000_02755.
